EMBL GEMs Halanaerobium saccharolyticum subsp saccharolyticum DSM 6643 type strain DSM 6643: Glycerolipid metabolism
Organism: Halanaerobium saccharolyticum subsp saccharolyticum DSM 6643 type strain DSM 6643
3 reactions and 7 genes.
The model file names no subsystems; reactions are grouped by the subsystem or pathway that their identifiers have in BiGG, VMH, KEGG or MetaCyc, so a group may be only a fragment of its pathway.

reaction | equation | compartment | EC | gene rule | PMID
Alcohol dehydrogenase  glycerol  NADP | D-Glyceraldehyde + H+ + NADPH → Glycerol + NADP+ | cytosol | 1.1.1.72 | WP_005487683.1 or WP_005487871.1 | -
Glycerol dehydratase | Glycerol → H2O + 3-Hydroxypropanal | cytosol | 4.2.1.30 | WP_005487269.1 and WP_005487270.1 and WP_005487271.1 | -
Dihydroxyacetone kinase | ATP + Dihydroxyacetone → ADP + Dihydroxyacetone phosphate + H+ | cytosol | 2.7.1.29 | WP_005488159.1 or WP_005488230.1 | -